Organism: Manihot esculenta
Source: MapMan bin assignment (MapMan store resource 540)

Genes assigned to this bin (1):
- LOC110603849 (uncharacterized LOC110603849)

MapMan bin: DNA damage response > homologous recombination repair (HR) > BRCC regulatory holo-complex > BRCA1-A deubiquitination complex > component NBA1
Identifier: 14.3.1.2.3
Parent bin: DNA damage response > homologous recombination repair (HR) > BRCC regulatory holo-complex > BRCA1-A deubiquitination complex
